AGORA2 Staphylococcus epidermidis NIHLM039: Thiamine metabolism
Organism: Staphylococcus epidermidis NIHLM039
13 reactions and 25 genes.

1. Glycine oxidase (GLYO), EC 1.4.3.19
   Glycine + O2 => Hydrogen peroxide + Iminoglycine  (cytosol)
   Genes: 979209.3.1834.peg

2. Thiazole synthase (DXYTST)
   1-deoxy-D-xylulose 5-phosphate + Iminoglycine + Thiocarboxy-[ThiS protein] <=> 2-[(2R,5Z)-2-Carboxy-4-methylthiazol-5(2H)-ylidene]ethyl phosphate + 2 H2O + H+ + [ThiS protein]  (cytosol)
   Genes: 979209.3.1836.peg

3. Glycine oxidase (GLYO1), EC 1.4.3.19, 1.4.3.3
   Glycine + H2O + O2 => glyoxylate + Hydrogen peroxide + Ammonium  (cytosol)
   Genes: HMPREF9985_RS02660 or WP_002456682.1

4. tRNA uracil 4-sulfurtransferase (THII)
   Adenylyl-[ThiS protein] + S-sulfanylcysteine-[IscS protein] + NADPH <=> AMP + HS-[IscS protein] + NADP+ + Thiocarboxy-[ThiS protein]  (cytosol)
   Genes: 979209.3.462_15.peg

5. thiazole phosphate synthesis (THZPSN)
   ATP + L-cysteine + 1-deoxy-D-xylulose 5-phosphate + L-tyrosine => 4-Hydroxy-benzyl alcohol + 4-Methyl-5-(2-phosphoethyl)-thiazole + L-alanine + AMP + CO2 + H2O + H+ + Diphosphate  (cytosol)
   Genes: HMPREF9985_RS02650 and HMPREF9985_RS02645 and (WP_002468879.1 or HMPREF9985_RS08900 or EQW00_RS06155 [WP_001830848.1]) and HMPREF9985_RS02655 and unknown genes

6. thiamine-phosphate diphosphorylase (TMPPP), EC 2.5.1.3
   2-Methyl-4-amino-5-hydroxymethylpyrimidine diphosphate + 4-Methyl-5-(2-phosphoethyl)-thiazole + H+ => Diphosphate + Thiamin monophosphate  (cytosol)
   Genes: HMPREF9985_RS10330 or HMPREF9985_RS0112015

7. thiamine-phosphate kinase (TMPK), EC 2.7.4.16
   ATP + Thiamin monophosphate => ADP + Thiamine diphosphate  (cytosol)
   Genes: HMPREF9985_RS04480 or EQW00_RS10825 [WP_001832075.1]

8. Thiamine-phosphate diphosphorylase (TMPPP_1)
   2-Methyl-4-amino-5-hydroxymethylpyrimidine diphosphate + 4-Methyl-5-[2-(phosphonooxy)ethyl]-1,3-thiazole-2-carboxylate + 2 H+ <=> CO2 + Diphosphate + Thiamin monophosphate  (cytosol)
   Genes: 979209.3.1833_5.peg or 979209.3.289_5.peg

9. Thiamin Pyrophosphokinase (Ec 2.7.6.2) (TMDPK)
   ATP + Thiamin => AMP + H+ + Thiamine diphosphate  (cytosol)
   Genes: HMPREF9985_RS06980

10. thiaminase (TMN), EC 3.5.99.2
   H2O + Thiamin => 4-Amino-5-hydroxymethyl-2-methylpyrimidine + 4-Methyl-5-(2-hydroxyethyl)-thiazole + H+  (cytosol)
   Genes: HMPREF9985_RS10315 or (nagB [WP_001832077.1] or HMPREF9985_RS04370)

11. hydroxymethylpyrimidine kinase (ATP) (HMPK1), EC 2.7.1.49
   4-Amino-5-hydroxymethyl-2-methylpyrimidine + ATP => 4-Amino-2-methyl-5-phosphomethylpyrimidine + ADP + H+  (cytosol)
   Genes: HMPREF9985_RS10320

12. phosphomethylpyrimidine kinase (PMPK), EC 2.7.4.7
   4-Amino-2-methyl-5-phosphomethylpyrimidine + ATP => 2-Methyl-4-amino-5-hydroxymethylpyrimidine diphosphate + ADP  (cytosol)
   Genes: 979209.3.291_18.peg

13. hydroxyethylthiazole kinase (HETZK), EC 2.7.1.50
   4-Methyl-5-(2-hydroxyethyl)-thiazole + ATP => 4-Methyl-5-(2-phosphoethyl)-thiazole + ADP + H+  (cytosol)
   Genes: WP_001829971.1 or HMPREF9985_RS10325

Genes: 979209.3.1836.peg, 979209.3.1834.peg, HMPREF9985_RS02660, WP_002456682.1, WP_001829971.1, HMPREF9985_RS10325, HMPREF9985_RS10320, 979209.3.291_18.peg, 979209.3.462_15.peg, HMPREF9985_RS02650, HMPREF9985_RS02645, WP_002468879.1, HMPREF9985_RS08900, EQW00_RS06155, HMPREF9985_RS02655, HMPREF9985_RS06980, HMPREF9985_RS10315, nagB, HMPREF9985_RS04370, HMPREF9985_RS04480, EQW00_RS10825, HMPREF9985_RS10330, HMPREF9985_RS0112015, 979209.3.1833_5.peg, 979209.3.289_5.peg